Organism: Paludibacter propionicigenes WB4, genome GCF_000183135.1 (Bacteroidota); 6 of 10 orthologous groups of one pathway present.

- ThrA, Homoserine dehydrogenase (COG0460; EC 1.1.1.3): PALPR_RS00845 (WP_013443696.1, 811 aa)
- MetA, Homoserine O-succinyltransferase (COG1897; EC 2.3.1.46): PALPR_RS00980 (WP_013443724.1, 305 aa)
- MET17, O-acetylhomoserine sulfhydrylase (COG2873; EC 2.5.1.49): PALPR_RS06045 (WP_013444730.1, 410 aa), PALPR_RS08030 (WP_013445121.1, 468 aa), PALPR_RS12915 (WP_013446087.1, 432 aa)
- MetH1, Methionine synthase I (cobalamin-dependent), methyltransferase domain (COG0646; EC 2.1.1.13): PALPR_RS08740 (WP_013445255.1, 910 aa)
- MetH2, Methionine synthase I, cobalamin-binding domain (COG1410; EC 2.1.1.13): PALPR_RS08740 (WP_013445255.1, 910 aa), PALPR_RS09945 (WP_013445490.1, 313 aa)
- MetK, S-adenosylmethionine synthetase (COG0192; EC 2.5.1.6): PALPR_RS06155 (WP_013444752.1, 426 aa)
Not found in this genome: MetC (COG0626), MET2 (COG2021), MetE (COG0620), MetK2 (COG1812)

Pathway or system: Methionine biosynthesis.
